Seed development

Organism: Oryza rufipogon
Source: Plant Reactome R-ORU-9623902; GO: seed development (GO:0048316)

Inferred computationally, by protein orthology, from the curated rice pathway; names of forms and residue numbers follow that pathway's proteins.

Parent pathway: Reproductive structure development
Child pathways:
- Regulatory network of nutrient accumulation
- Regulation of seed size

Members (sub-pathways included) (130): ORUFI01G06310, ORUFI01G07130, ORUFI01G07330, ORUFI01G07510, ORUFI01G09030, ORUFI01G10560, ORUFI01G12900, ORUFI01G26200, ORUFI01G26560, ORUFI01G27210, ORUFI01G28960, ORUFI01G30290, ORUFI01G32260, ORUFI01G34340, ORUFI01G37520, ORUFI01G41120, ORUFI01G45980, ORUFI02G01550, ORUFI02G09240, ORUFI02G09590, ORUFI02G09890, ORUFI02G19870, ORUFI02G21640, ORUFI02G22990, ORUFI02G30740, ORUFI02G32370, ORUFI02G32620, ORUFI02G33880, ORUFI02G33990, ORUFI02G34850, ORUFI02G37970, ORUFI02G38860, ORUFI02G40250, ORUFI03G02360, ORUFI03G04800, ORUFI03G06300, ORUFI03G11260, ORUFI03G11810, ORUFI03G16530, ORUFI03G21640, ORUFI03G26320, ORUFI03G27830, ORUFI03G28150, ORUFI03G30050, ORUFI03G32890, ORUFI03G33060, ORUFI03G34250, ORUFI03G34490, ORUFI03G34620, ORUFI03G35100, ORUFI03G37840, ORUFI03G39630, ORUFI03G41860, ORUFI04G02940, ORUFI04G12100, ORUFI04G14900, ORUFI04G16440, ORUFI04G27570, ORUFI04G28640, ORUFI04G29920, ORUFI04G30260, ORUFI04G30870, ORUFI04G32360, ORUFI05G03130, ORUFI05G03580, ORUFI05G08630, ORUFI05G16480, ORUFI05G24090, ORUFI05G24700, ORUFI05G25430, ORUFI05G27380, ORUFI05G27690, ORUFI05G28800, ORUFI05G29020, ORUFI06G00260, ORUFI06G01590, ORUFI06G02030, ORUFI06G04040, ORUFI06G04430, ORUFI06G06450, ORUFI06G08580, ORUFI06G08750, ORUFI06G14320, ORUFI06G15440, ORUFI06G15940, ORUFI06G20330, ORUFI06G26570, ORUFI06G27120, ORUFI06G28630, ORUFI06G29940, ORUFI07G02530, ORUFI07G08660, ORUFI07G11630, ORUFI07G12950, ORUFI07G16070, ORUFI07G17170, ORUFI07G20760, ORUFI08G00710, ORUFI08G03600, ORUFI08G04180, ORUFI08G05690, ORUFI08G05900, ORUFI08G13010, ORUFI08G17440, ORUFI08G20470, ORUFI08G22440, ORUFI08G23320, ORUFI08G24030, ORUFI09G04240, ORUFI09G05050, ORUFI09G14830, ORUFI10G04850, ORUFI10G10140, ORUFI10G11670, ORUFI10G13930, ORUFI10G14150, ORUFI10G16220, ORUFI10G18420, ORUFI10G20460, ORUFI11G01050, ORUFI11G07310, ORUFI11G15880, ORUFI11G16290, ORUFI11G17620, ORUFI11G20910, ORUFI12G13110, ORUFI12G15760, ORUFI12G20600, ORUFI12G21200, ORUFI12G21990